Organism: Cucumis sativus L.
Source: MapMan bin assignment (PLAZA 5.0)

Genes assigned to this bin (1):
- CsaV3_6G004170

MapMan bin: Coenzyme metabolism > iron-sulfur cluster assembly machinery > mitochondrial ISC system > transfer phase > scaffold protein (NFU4/5)
Identifier: 7.11.2.2.2
Parent bin: Coenzyme metabolism > iron-sulfur cluster assembly machinery > mitochondrial ISC system > transfer phase
